Phosphatidylcholine biosynthesis in Glomus cerebriforme

Class: Phospholipid metabolism. Proteins placed by automatic annotation (unreviewed entries).

Member: phosphatidylethanolamine N-methyltransferase (EC 2.1.1.17). Genes: C1645_741807 (A0A397SG02)
  a 1,2-diacyl-sn-glycero-3-phosphoethanolamine + S-adenosyl-L-methionine = a 1,2-diacyl-sn-glycero-3-phospho-N-methylethanolamine + S-adenosyl-L-homocysteine + H(+) [RHEA:11164]
Member: phosphatidyl-N-methylethanolamine N-methyltransferase (EC 2.1.1.71). Genes: C1645_811763 (A0A397TWN0)
  a 1,2-diacyl-sn-glycero-3-phospho-N-methylethanolamine + S-adenosyl-L-methionine = a 1,2-diacyl-sn-glycero-3-phospho-N,N-dimethylethanolamine + S-adenosyl-L-homocysteine + H(+) [RHEA:32735]
  a 1,2-diacyl-sn-glycero-3-phospho-N,N-dimethylethanolamine + S-adenosyl-L-methionine = a 1,2-diacyl-sn-glycero-3-phosphocholine + S-adenosyl-L-homocysteine + H(+) [RHEA:32739]
